Heme O biosynthesis in beta proteobacterium KB13

Class: Porphyrin-containing compound metabolism. Proteins placed by automatic annotation (unreviewed entries).

Sub-pathway: heme O from protoheme
Step 1 of 1: heme o synthase (EC 2.5.1.141). Genes: cyoE (KB13_1220, B6BV00)
  heme b + (2E,6E)-farnesyl diphosphate + H2O = Fe(II)-heme o + diphosphate [RHEA:28070]
